MapMan bin: Solute transport > carrier-mediated transport > BART superfamily > AEC family > auxin efflux transporter (PIN)
Species: Petunia axillaris
Database: MapMan bin assignment (PLAZA 5.0)
Identifier: 24.2.5.2.1
Parent bin: Solute transport > carrier-mediated transport > BART superfamily > AEC family

Genes assigned to this bin (13):
Peaxi162Scf00003g04923, Peaxi162Scf00033g00711, Peaxi162Scf00129g00540, Peaxi162Scf00159g00068, Peaxi162Scf00253g01129, Peaxi162Scf00309g00112, Peaxi162Scf00529g00096, Peaxi162Scf00683g00461, Peaxi162Scf00976g00113, Peaxi162Scf01320g00017, Peaxi162Scf01320g00018, Peaxi162Scf01566g00025, Peaxi162Scf01575g00006
